One subsystem of EMBL GEMs Bacillus krulwichiae AM31D, a genome-scale metabolic model of Bacillus krulwichiae AM31D: 3 reactions and 2 genes.
The model file names no subsystems; reactions are grouped by the subsystem or pathway that their identifiers have in BiGG, VMH, KEGG or MetaCyc, so a group may be only a fragment of its pathway.

reaction | equation | compartment | EC | gene rule | PMID
L-2,3,4,5-tetrahydrodipicolinate N2-acetyltransferase | Acetyl-CoA + H2O + 2,3,4,5-Tetrahydrodipicolinate → CoA + N-Acetyl-L-2-amino-6-oxopimelate | cytosol | 2.3.1.89 | WP_066156822.1 | -
E N-acetyl-L,L-diaminopimelate aminotransferase | L-Glutamate + N-Acetyl-L-2-amino-6-oxopimelate ⇌ 2-Oxoglutarate + N6-Acetyl-LL-2,6-diaminoheptanedioate | cytosol | 2.6.1.- | WP_066151129.1 | -
N-acetyl-L,L-diaminopimelate deacetylase | H2O + N6-Acetyl-LL-2,6-diaminoheptanedioate ⇌ LL-2,6-Diaminoheptanedioate + Acetate | cytosol | 3.5.1.47 | - | -

Genes: WP_066151129.1, WP_066156822.1

Subsystem: Lysine biosynthesis